Organism: Chryseobacterium populi. Proteins placed by automatic annotation (unreviewed entries).

Member: D-alanine--D-alanine ligase (EC 6.3.2.4). Genes: ddl (PMI13_02580, J2SZE6)
  2 D-alanine + ATP = D-alanyl-D-alanine + ADP + phosphate + H(+) [RHEA:11224]
Member: UDP-N-acetylmuramate dehydrogenase (EC 1.3.1.98). Genes: murB (PMI13_01287, J2K136)
  UDP-N-acetyl-alpha-D-muramate + NADP(+) = UDP-N-acetyl-3-O-(1-carboxyvinyl)-alpha-D-glucosamine + NADPH + H(+) [RHEA:12248]
Member: glutamate racemase (EC 5.1.1.3). Genes: murI (PMI13_02588, J2JT94)
  L-glutamate = D-glutamate [RHEA:12813]
Member: UDP-N-acetylmuramoyl-L-alanine--D-glutamate ligase (EC 6.3.2.9). Genes: murD (PMI13_01362, J3CL47)
  UDP-N-acetyl-alpha-D-muramoyl-L-alanine + D-glutamate + ATP = UDP-N-acetyl-alpha-D-muramoyl-L-alanyl-D-glutamate + ADP + phosphate + H(+) [RHEA:16429]
Member: UDP-N-acetylglucosamine 1-carboxyvinyltransferase (EC 2.5.1.7). Genes: murA (PMI13_03399, J3CCX4)
  phosphoenolpyruvate + UDP-N-acetyl-alpha-D-glucosamine = UDP-N-acetyl-3-O-(1-carboxyvinyl)-alpha-D-glucosamine + phosphate [RHEA:18681]
Member: UDP-N-acetylmuramate--L-alanine ligase (EC 6.3.2.8). Genes: murC (PMI13_01358, J2K0V6)
  UDP-N-acetyl-alpha-D-muramate + L-alanine + ATP = UDP-N-acetyl-alpha-D-muramoyl-L-alanine + ADP + phosphate + H(+) [RHEA:23372]
Member: UDP-N-acetylmuramoyl-L-alanyl-D-glutamate--2,6-diaminopimelate ligase (EC 6.3.2.13). Genes: murE (PMI13_01365, J2T6W0)
  UDP-N-acetyl-alpha-D-muramoyl-L-alanyl-D-glutamate + meso-2,6-diaminopimelate + ATP = UDP-N-acetyl-alpha-D-muramoyl-L-alanyl-gamma-D-glutamyl-meso-2,6-diaminopimelate + ADP + phosphate + H(+) [RHEA:23676]
Member: peptidoglycan glycosyltransferase (EC 2.4.99.28). Genes: mtgA (PMI13_03381, J3CDD1)
  [GlcNAc-(1->4)-Mur2Ac(oyl-L-Ala-gamma-D-Glu-L-Lys-D-Ala-D-Ala)](n)-di-trans,octa-cis-undecaprenyl diphosphate + beta-D-GlcNAc-(1->4)-Mur2Ac(oyl-L-Ala-gamma-D-Glu-L-Lys-D-Ala-D-Ala)-di-trans,octa-cis-undecaprenyl diphosphate = [GlcNAc-(1->4)-Mur2Ac(oyl-L-Ala-gamma-D-Glu-L-Lys-D-Ala-D-Ala)](n+1)-di-trans,octa-cis-undecaprenyl diphosphate + di-trans,octa-cis-undecaprenyl diphosphate + H(+) [RHEA:23708]
Member: UDP-N-acetylmuramoyl-tripeptide--D-alanyl-D-alanine ligase (EC 6.3.2.10). Genes: murF (PMI13_03407, J3CCU4)
  D-alanyl-D-alanine + UDP-N-acetyl-alpha-D-muramoyl-L-alanyl-gamma-D-glutamyl-meso-2,6-diaminopimelate + ATP = UDP-N-acetyl-alpha-D-muramoyl-L-alanyl-gamma-D-glutamyl-meso-2,6-diaminopimeloyl-D-alanyl-D-alanine + ADP + phosphate + H(+) [RHEA:28374]
Member: phospho-N-acetylmuramoyl-pentapeptide-transferase (EC 2.7.8.13). Genes: mraY (PMI13_01363, J2K0W0)
  UDP-N-acetyl-alpha-D-muramoyl-L-alanyl-gamma-D-glutamyl-meso-2,6-diaminopimeloyl-D-alanyl-D-alanine + di-trans,octa-cis-undecaprenyl phosphate = di-trans,octa-cis-undecaprenyl diphospho-N-acetyl-alpha-D-muramoyl-L-alanyl-D-glutamyl-meso-2,6-diaminopimeloyl-D-alanyl-D-alanine + UMP [RHEA:28386]
Member: undecaprenyldiphospho-muramoylpentapeptide beta-N-acetylglucosaminyltransferase (EC 2.4.1.227). Genes: murG (PMI13_01360, J2T6V5)
  di-trans,octa-cis-undecaprenyl diphospho-N-acetyl-alpha-D-muramoyl-L-alanyl-D-glutamyl-meso-2,6-diaminopimeloyl-D-alanyl-D-alanine + UDP-N-acetyl-alpha-D-glucosamine = di-trans,octa-cis-undecaprenyl diphospho-[N-acetyl-alpha-D-glucosaminyl-(1->4)]-N-acetyl-alpha-D-muramoyl-L-alanyl-D-glutamyl-meso-2,6-diaminopimeloyl-D-alanyl-D-alanine + UDP + H(+) [RHEA:31227]
Other members. Genes: PMI13_02279 (J2JUU4), PMI13_02752 (J3CFG3), PMI13_01164 (J3CM47)

Pathway: peptidoglycan biosynthesis (cell wall biogenesis) in Chryseobacterium populi.
